L-alanine degradation via transaminase pathway in Eudyptes filholi

Class: Amino-acid degradation. Proteins placed by automatic annotation (unreviewed entries).

Sub-pathway: pyruvate from L-alanine
Step 1 of 1: alanine transaminase (EC 2.6.1.2). Genes: GPT2 (FQV13_0003503, A0A8K0B853)
  L-alanine + 2-oxoglutarate = pyruvate + L-glutamate [RHEA:19453]
